Tetrahydrofolate biosynthesis in Dendroctonus ponderosae

Class: Cofactor biosynthesis. Proteins placed by automatic annotation (unreviewed entries).

Sub-pathway: 5,6,7,8-tetrahydrofolate from 7,8-dihydrofolate
Step 1 of 1: dihydrofolate reductase (EC 1.5.1.3). Genes: J3JTN2
  (6S)-5,6,7,8-tetrahydrofolate + NADP(+) = 7,8-dihydrofolate + NADPH + H(+) [RHEA:15009]
